# Thyroid hormone synthesis - Rhinopithecus roxellana (golden snub-nosed monkey)
KEGG pathway rro04918
Organism: Rhinopithecus roxellana (golden snub-nosed monkey) (Eukaryotes > Animals > Mammals > Primates)
Genes are placed on KEGG's reference pathway by orthology. The organism may not use every step.
Class: Organismal Systems > Endocrine system

Interactions and regulation (reference wiring, genes placed by orthology)
  Key: -> activation, -| inhibition, => induced expression, =| repressed expression, --- binding, -+- dissociation, ..> indirect effect, -/- lost interaction, ... state change.
  TSHB/CGA -> TSHR
  TSHR -> GNAS/104663799 [GNAS]; GNAQ
  GNAQ -> PLCB4 group (PLCB4, PLCB2, PLCB1, PLCB3)
  PLCB4 group -> Diacylglycerol; D-myo-Inositol 1,4,5-trisphosphate
  D-myo-Inositol 1,4,5-trisphosphate -> ITPR1/ITPR2/ITPR3
  Diacylglycerol -> PRKCA/PRKCB/PRKCG
  PRKCA/PRKCB/PRKCG -> PAX8; CREB1 group (CREB1, ATF2, ATF4, CREB3L2, CREB3L4, CREB3L3, CREB3L1, CREB3, CREB5, ATF6B)
  CREB1 group => TG
  PAX8 => TG
  GNAS/104663799 [GNAS] -> ADCY1 group (ADCY1, ADCY2, ADCY3, ADCY4, ADCY5, ADCY6, ADCY7, ADCY8, ADCY9)
  ADCY1 group -> 3',5'-Cyclic AMP
  3',5'-Cyclic AMP -> PRKACG/PRKACB/104661051 [PKA]
  PRKACG/PRKACB/104661051 [PKA] -> PAX8; CREB1 group
  ASGR1/ASGR2/115894843 [ASGR2] --- TG
  DUOXA2 -> DUOX2/DUOX1
  3-Iodo-L-tyrosine --- TG
  3,5-Diiodo-L-tyrosine --- TG
  Triiodothyronine --- TG
  Thyroxine --- TG
  LRP2 --- TG

Genes
  GSR (104668225): glutathione reductase, mitochondrial [K00383; EC 1.8.1.7]
  TPO (104680243): thyroid peroxidase isoform X1 [K00431; EC 1.11.1.8]
  GPX1 (104667379): glutathione peroxidase 1 [K00432; EC 1.11.1.9]
  GPX7 (104669200): glutathione peroxidase 7 [K00432; EC 1.11.1.9]
  GPX3 (104670427): glutathione peroxidase 3 [K00432; EC 1.11.1.9]
  GPX6 (104673268): LOW QUALITY PROTEIN: glutathione peroxidase 6 [K00432; EC 1.11.1.9]
  GPX5 (104673269): epididymal secretory glutathione peroxidase isoform X1 [K00432; EC 1.11.1.9]
  GPX2 (104678431): glutathione peroxidase 2 isoform X1 [K00432; EC 1.11.1.9]
  GPX8 (104680491): probable glutathione peroxidase 8 isoform X1 [K00432; EC 1.11.1.9]
  104665560: uncharacterized protein LOC104665560 isoform X1 [K01538]
  ATP1A3 (104658863): sodium/potassium-transporting ATPase subunit alpha-3 [K01539; EC 7.2.2.13]
  ATP1A4 (104660405): sodium/potassium-transporting ATPase subunit alpha-4 [K01539; EC 7.2.2.13]
  ATP1A2 (104660406): sodium/potassium-transporting ATPase subunit alpha-2 [K01539; EC 7.2.2.13]
  ATP1A1 (104665933): sodium/potassium-transporting ATPase subunit alpha-1 [K01539; EC 7.2.2.13]
  ATP1B2 (104661660): sodium/potassium-transporting ATPase subunit beta-2 [K01540]
  ATP1B4 (104663105): protein ATP1B4 [K01540]
  ATP1B1 (104668956): sodium/potassium-transporting ATPase subunit beta-1 [K01540]
  ATP1B3 (104674060): sodium/potassium-transporting ATPase subunit beta-3 isoform X1 [K01540]
  PRKCA (104675428): protein kinase C alpha type isoform X1 [K02677; EC 2.7.11.13]
  TSHR (104663334): thyrotropin receptor [K04249]
  104661051: LOW QUALITY PROTEIN: cAMP-dependent protein kinase catalytic subunit alpha [K04345; EC 2.7.11.11]
  PRKACG (104662061): cAMP-dependent protein kinase catalytic subunit gamma isoform X1 [K04345; EC 2.7.11.11]
  PRKACB (104677489): cAMP-dependent protein kinase catalytic subunit beta isoform X1 [K04345; EC 2.7.11.11]
  ATF4 (104682563): cyclic AMP-dependent transcription factor ATF-4 [K04374]
  ATF2 (104672399): cyclic AMP-dependent transcription factor ATF-2 isoform X1 [K04450]
  GNAS (104663797): guanine nucleotide-binding protein G(s) subunit alpha isoforms XLas isoform X1 [K04632]
  104663799: neuroendocrine secretory protein 55 [K04632]
  GNAQ (104663314): guanine nucleotide-binding protein G(q) subunit alpha [K04634]
  ITPR1 (104664252): inositol 1,4,5-trisphosphate receptor type 1 isoform X1 [K04958]
  ITPR2 (104675331): inositol 1,4,5-trisphosphate receptor type 2 [K04959]
  ITPR3 (104658948): inositol 1,4,5-trisphosphate receptor type 3 [K04960]
  TSHB (104669072): thyrotropin subunit beta [K05251]
  PLCB4 (104655777): 1-phosphatidylinositol 4,5-bisphosphate phosphodiesterase beta-4 isoform X1 [K05858; EC 3.1.4.11]
  PLCB2 (104659669): 1-phosphatidylinositol 4,5-bisphosphate phosphodiesterase beta-2 isoform X1 [K05858; EC 3.1.4.11]
  PLCB1 (104668296): 1-phosphatidylinositol 4,5-bisphosphate phosphodiesterase beta-1 isoform X1 [K05858; EC 3.1.4.11]
  PLCB3 (104673127): 1-phosphatidylinositol 4,5-bisphosphate phosphodiesterase beta-3 [K05858; EC 3.1.4.11]
  CREB1 (104680220): cyclic AMP-responsive element-binding protein 1 isoform X1 [K05870]
  LRP2 (104655037): low-density lipoprotein receptor-related protein 2 [K06233]
  ADCY1 (104671165): adenylate cyclase type 1 isoform X1 [K08041; EC 4.6.1.1]
  ADCY2 (104674083): adenylate cyclase type 2 isoform X1 [K08042; EC 4.6.1.1]
  ADCY3 (104658457): adenylate cyclase type 3 isoform X1 [K08043; EC 4.6.1.1]
  ADCY4 (104662674): adenylate cyclase type 4 isoform X1 [K08044; EC 4.6.1.1]
  ADCY5 (104668142): adenylate cyclase type 5 [K08045; EC 4.6.1.1]
  ADCY6 (104654871): adenylate cyclase type 6 [K08046; EC 4.6.1.1]
  ADCY7 (104672569): adenylate cyclase type 7 isoform X1 [K08047; EC 4.6.1.1]
  ADCY8 (104675683): adenylate cyclase type 8 isoform X1 [K08048; EC 4.6.1.1]
  ADCY9 (104672288): adenylate cyclase type 9 isoform X1 [K08049; EC 4.6.1.1]
  CANX (104676205): calnexin isoform X3 [K08054]
  CGA (104681605): glycoprotein hormones alpha chain [K08522]
  CREB5 (104681895): cyclic AMP-responsive element-binding protein 5 isoform X1 [K09047]
  CREB3L2 (104656623): cyclic AMP-responsive element-binding protein 3-like protein 2 [K09048]
  CREB3L4 (104663511): cyclic AMP-responsive element-binding protein 3-like protein 4 [K09048]
  CREB3L3 (104665486): cyclic AMP-responsive element-binding protein 3-like protein 3 isoform X1 [K09048]
  CREB3L1 (104668385): cyclic AMP-responsive element-binding protein 3-like protein 1 [K09048]
  CREB3 (104672444): cyclic AMP-responsive element-binding protein 3 [K09048]
  ATF6B (104674035): cyclic AMP-dependent transcription factor ATF-6 beta isoform X1 [K09049]
  PAX8 (104664521): paired box protein Pax-8 isoform X1 [K09293]
  NKX2-1 (104663941): homeobox protein Nkx-2.1 isoform X1 [K09342]
  FOXE1 (104657789): forkhead box protein E1 [K09398]
  FOXE3 (115900793): forkhead box protein E3 [K09398]
  HSP90B1 (104657467): endoplasmin [K09487]
  104667809: heat shock protein 90kDa beta [K09487]
  HSPA5 (104664383): endoplasmic reticulum chaperone BiP [K09490; EC 5.6.1.10]
  PDIA4 (104667011): protein disulfide-isomerase A4 isoform X1 [K09582; EC 5.3.4.1]
  ASGR1 (104673337): LOW QUALITY PROTEIN: asialoglycoprotein receptor 1 [K10063]
  ASGR2 (104673338): asialoglycoprotein receptor 2 isoform X1 [K10064]
  115894843: asialoglycoprotein receptor 2-like [K10064]
  TG (104675672): thyroglobulin [K10809]
  DUOX2 (104653891): dual oxidase 2 [K13411; EC 1.6.3.1, 1.11.1.-]
  DUOX1 (104653893): dual oxidase 1 isoform X1 [K13411; EC 1.6.3.1, 1.11.1.-]
  SLC5A5 (104660956): solute carrier family 5 (sodium/iodide cotransporter), member 5 [K14385]
  SLC26A4 (104677411): pendrin [K14702]
  ALB (104658866): serum albumin [K16141]
  IYD (104678344): iodotyrosine deiodinase 1 isoform X1 [K17231; EC 1.21.1.1]
  DUOXA2 (104653903): dual oxidase maturation factor 2 [K17232]
  PRKCB (104665907): protein kinase C beta type isoform X1 [K19662; EC 2.7.11.13]
  PRKCG (104676027): protein kinase C gamma type isoform X1 [K19663; EC 2.7.11.13]
  TTR (104676088): transthyretin [K20731]
  SERPINA7 (104668891): thyroxine-binding globulin [K20734]
